O-Antigen nucleotide sugar biosynthesis - Phosphitispora sp. TUW77
KEGG pathway phos00541
Organism: Phosphitispora sp. TUW77 (Prokaryotes > Bacteria > Clostridia > Phosphitispora)
The steps and any description are KEGG's general ones. This genome's genes are matched to them by orthology.
Only part of this genome's gene assignments is listed here.
Class: Metabolism > Glycan biosynthesis and metabolism

## dTDP-L-Rha biosynthesis, Glc-1P => dTDP-L-Rha (module M00793, complete in this genome)
Step 1: D-Glucose 1-phosphate => dTDP-glucose. Reaction R02328.
Step 2: dTDP-glucose => dTDP-4-oxo-6-deoxy-D-glucose. dTDP-glucose <=> dTDP-4-oxo-6-deoxy-D-glucose + H2O (R06513, EC 4.2.1.46). Catalysed by dTDP-glucose 4,6-dehydratase: rfbB (ABFY19_13025).
Step 3: dTDP-4-oxo-6-deoxy-D-glucose => dTDP-4-dehydro-beta-L-rhamnose. Reaction R06514.
Step 4: dTDP-4-dehydro-beta-L-rhamnose => dTDP-L-rhamnose. dTDP-L-rhamnose + NADP+ <=> dTDP-4-dehydro-beta-L-rhamnose + NADPH + H+ (R02777, EC 1.1.1.133). Catalysed by dTDP-4-dehydrorhamnose reductase: rfbD (ABFY19_13040).

## Further reactions
GDP-mannose => GDP-4-dehydro-6-deoxy-D-mannose. GDP-mannose <=> GDP-4-dehydro-6-deoxy-D-mannose + H2O (R00888, EC 4.2.1.47). Catalysed by GDPmannose 4,6-dehydratase: gmd (ABFY19_13000), gmd (ABFY19_13070).
UDP-N-acetyl-alpha-D-glucosamine <=> UDP-N-acetyl-D-mannosamine (R00420, EC 5.1.3.14). Catalysed by UDP-N-acetylglucosamine 2-epimerase (non-hydrolysing): wecB (ABFY19_13250).
D-Glucose 1-phosphate <=> UDP-glucose. UTP + D-Glucose 1-phosphate <=> Diphosphate + UDP-glucose (R00289, EC 2.7.7.9). Catalysed by UTP--glucose-1-phosphate uridylyltransferase: galU (ABFY19_10430).
N-Acetyl-alpha-D-glucosamine 1-phosphate => UDP-N-acetyl-alpha-D-glucosamine. UTP + N-Acetyl-alpha-D-glucosamine 1-phosphate <=> Diphosphate + UDP-N-acetyl-alpha-D-glucosamine (R00416, EC 2.7.7.23). Catalysed by bifunctional UDP-N-acetylglucosamine pyrophosphorylase / glucosamine-1-phosphate N-acetyltransferase: glmU (ABFY19_00470).

## Modules complete in this genome
dTDP-L-Rha biosynthesis, Glc-1P => dTDP-L-Rha (M00793)
GDP-D-Rha biosynthesis, GDP-Man => GDP-D-Rha (M01018)
